MapMan bin: RNA processing > RNA surveillance > exosome complex > associated co-factor activities > Nuclear Exosome Targeting (NEXT) activation complex
Species: Arabidopsis thaliana
Database: MapMan bin assignment (PLAZA 5.0)
Identifier: 16.4.1.2.3
Parent bin: RNA processing > RNA surveillance > exosome complex > associated co-factor activities
Child terms with annotated genes: RNA processing > RNA surveillance > exosome complex > associated co-factor activities > Nuclear Exosome Targeting (NEXT) activation complex > RNA helicase component MTR4/HEN2 (2); RNA processing > RNA surveillance > exosome complex > associated co-factor activities > Nuclear Exosome Targeting (NEXT) activation complex > component RBM7 (1); RNA processing > RNA surveillance > exosome complex > associated co-factor activities > Nuclear Exosome Targeting (NEXT) activation complex > component ZCCHC8 (2)

RNA processing > RNA surveillance > exosome complex > associated co-factor activities > Nuclear Exosome Targeting (NEXT) activation complex > RNA helicase component MTR4/HEN2 (2):
- HEN2 (RNA helicase, ATP-dependent, SK12/DOB1 protein)
- MTR4 (RNA helicase, ATP-dependent, SK12/DOB1 protein)

RNA processing > RNA surveillance > exosome complex > associated co-factor activities > Nuclear Exosome Targeting (NEXT) activation complex > component RBM7 (1):
- AT4G10110 (RNA-binding (RRM/RBD/RNP motifs) family protein)

RNA processing > RNA surveillance > exosome complex > associated co-factor activities > Nuclear Exosome Targeting (NEXT) activation complex > component ZCCHC8 (2):
- AT1G67210 (Proline-rich spliceosome-associated (PSP) family protein / zinc knuckle (CCHC-type) family protein)
- AT5G38600 (Proline-rich spliceosome-associated (PSP) family protein / zinc knuckle (CCHC-type) family protein)
